Organism: Triticum dicoccoides
Source: MapMan bin assignment (PLAZA 5.0)

Genes assigned to this bin (2):
- LOC119288427 (peroxisomal acyl-coenzyme A oxidase 1-like)
- LOC119329124 (peroxisomal acyl-coenzyme A oxidase 1-like)

MapMan bin: Phytohormone action > jasmonic acid > biosynthesis > OPC-8:CoA oxidase (ACX1)
Identifier: 11.7.1.8
Parent bin: Phytohormone action > jasmonic acid > biosynthesis
